A KEGG organism pathway
Organism: Streptomyces calvus (Prokaryotes > Bacteria > Actinomycetota > Streptomyces)
The steps and any description are KEGG's general ones. This genome's genes are matched to them by orthology.

Reaction sequence 1
1) 5-Phospho-alpha-D-ribose 1-diphosphate + L-Glutamine => 5-Phosphoribosylamine. 5-Phosphoribosylamine + Diphosphate + L-Glutamate <=> L-Glutamine + 5-Phospho-alpha-D-ribose 1-diphosphate + H2O (R01072, EC 2.4.2.14). Catalysed by amidophosphoribosyltransferase: CD934_14320.
2) 5-Phosphoribosylamine => 5'-Phosphoribosylglycinamide. ATP + 5-Phosphoribosylamine + Glycine <=> ADP + Orthophosphate + 5'-Phosphoribosylglycinamide (R04144, EC 6.3.4.13). Catalysed by phosphoribosylamine---glycine ligase: CD934_14420.
3) 5'-Phosphoribosylglycinamide => 5'-Phosphoribosyl-N-formylglycinamide. 10-Formyltetrahydrofolate + 5'-Phosphoribosylglycinamide <=> Tetrahydrofolate + 5'-Phosphoribosyl-N-formylglycinamide (R04325, EC 2.1.2.2). Catalysed by phosphoribosylglycinamide formyltransferase 1: CD934_12630.
4) 5'-Phosphoribosyl-N-formylglycinamide => 2-(Formamido)-N1-(5'-phosphoribosyl)acetamidine. ATP + 5'-Phosphoribosyl-N-formylglycinamide + L-Glutamine + H2O <=> ADP + Orthophosphate + 2-(Formamido)-N1-(5'-phosphoribosyl)acetamidine + L-Glutamate (R04463, EC 6.3.5.3). Catalysed by phosphoribosylformylglycinamidine synthase subunit PurS: CD934_14355; phosphoribosylformylglycinamidine synthase subunit PurQ / glutaminase: CD934_14350; phosphoribosylformylglycinamidine synthase subunit PurL: CD934_14345.
5) 2-(Formamido)-N1-(5'-phosphoribosyl)acetamidine => Aminoimidazole ribotide. ATP + 2-(Formamido)-N1-(5'-phosphoribosyl)acetamidine <=> ADP + Orthophosphate + Aminoimidazole ribotide (R04208, EC 6.3.3.1). Catalysed by phosphoribosylformylglycinamidine cyclo-ligase: CD934_14315.
6) Aminoimidazole ribotide => 5-Carboxyamino-1-(5-phospho-D-ribosyl)imidazole. ATP + Aminoimidazole ribotide + HCO3- <=> ADP + Orthophosphate + 5-Carboxyamino-1-(5-phospho-D-ribosyl)imidazole (R07404, EC 6.3.4.18). Catalysed by 5-(carboxyamino)imidazole ribonucleotide synthase: CD934_20040.
7) 5-Carboxyamino-1-(5-phospho-D-ribosyl)imidazole <=> 1-(5-Phospho-D-ribosyl)-5-amino-4-imidazolecarboxylate (R07405, EC 5.4.99.18). Catalysed by 5-(carboxyamino)imidazole ribonucleotide mutase: purE (CD934_20045).
8) 1-(5-Phospho-D-ribosyl)-5-amino-4-imidazolecarboxylate <=> 1-(5'-Phosphoribosyl)-5-amino-4-(N-succinocarboxamide)-imidazole. ATP + 1-(5-Phospho-D-ribosyl)-5-amino-4-imidazolecarboxylate + L-Aspartate <=> ADP + Orthophosphate + 1-(5'-Phosphoribosyl)-5-amino-4-(N-succinocarboxamide)-imidazole (R04591, EC 6.3.2.6). Catalysed by phosphoribosylaminoimidazole-succinocarboxamide synthase: CD934_00740, CD934_14405.
9) 1-(5'-Phosphoribosyl)-5-amino-4-(N-succinocarboxamide)-imidazole <=> 1-(5'-Phosphoribosyl)-5-amino-4-imidazolecarboxamide. 1-(5'-Phosphoribosyl)-5-amino-4-(N-succinocarboxamide)-imidazole <=> Fumarate + 1-(5'-Phosphoribosyl)-5-amino-4-imidazolecarboxamide (R04559, EC 4.3.2.2). Catalysed by adenylosuccinate lyase: CD934_29415.
10) 1-(5'-Phosphoribosyl)-5-amino-4-imidazolecarboxamide => 1-(5'-Phosphoribosyl)-5-formamido-4-imidazolecarboxamide. 10-Formyltetrahydrofolate + 1-(5'-Phosphoribosyl)-5-amino-4-imidazolecarboxamide <=> Tetrahydrofolate + 1-(5'-Phosphoribosyl)-5-formamido-4-imidazolecarboxamide (R04560, EC 2.1.2.3). Catalysed by phosphoribosylaminoimidazolecarboxamide formyltransferase / IMP cyclohydrolase: CD934_12625.
11) 1-(5'-Phosphoribosyl)-5-formamido-4-imidazolecarboxamide <=> IMP. IMP + H2O <=> 1-(5'-Phosphoribosyl)-5-formamido-4-imidazolecarboxamide (R01127, EC 3.5.4.10). Catalysed by phosphoribosylaminoimidazolecarboxamide formyltransferase / IMP cyclohydrolase: CD934_12625.

Reaction sequence 2
1) Xanthine => Urate. Xanthine + NAD+ + H2O <=> Urate + NADH + H+ (R02103, EC 1.17.1.4). Catalysed by xanthine dehydrogenase YagR molybdenum-binding subunit: CD934_31630; xanthine dehydrogenase YagS FAD-binding subunit: CD934_31625; xanthine dehydrogenase YagT iron-sulfur-binding subunit: CD934_31620.
2) Urate => 5-Hydroxyisourate. Urate + Oxygen + H2O <=> 5-Hydroxyisourate + Hydrogen peroxide (R02106, EC 1.7.3.3). Catalysed by urate oxidase: pucL (CD934_05370).
3) 5-Hydroxyisourate => 5-Hydroxy-2-oxo-4-ureido-2,5-dihydro-1H-imidazole-5-carboxylate. 5-Hydroxyisourate + H2O <=> 5-Hydroxy-2-oxo-4-ureido-2,5-dihydro-1H-imidazole-5-carboxylate (R06601, EC 3.5.2.17). Catalysed by 5-hydroxyisourate hydrolase: uraH (CD934_05375).
4) 5-Hydroxy-2-oxo-4-ureido-2,5-dihydro-1H-imidazole-5-carboxylate => (S)-Allantoin. 5-Hydroxy-2-oxo-4-ureido-2,5-dihydro-1H-imidazole-5-carboxylate <=> (S)-Allantoin + CO2 (R06604, EC 4.1.1.97). Catalysed by 2-oxo-4-hydroxy-4-carboxy-5-ureidoimidazoline decarboxylase: uraD (CD934_05380).
5) (S)-Allantoin <=> Allantoate. (S)-Allantoin + H2O <=> Allantoate (R02425, EC 3.5.2.5). Catalysed by allantoinase: allB (CD934_05235).
6) Allantoate <=> Urea. Allantoate + H2O <=> (S)-Ureidoglycolate + Urea (R02422, EC 3.5.3.4). Catalysed by allantoicase: alc (CD934_05230).

Reaction sequence 3 (genes listed for only part of it)
1) AMP => IMP. Reaction R00181. No gene is listed for this step.
2) IMP => Inosine. IMP + H2O <=> Inosine + Orthophosphate (R01126, EC 3.1.3.5). Catalysed by 5'-nucleotidase: CD934_13905; 5'-nucleotidase: CD934_21060.
3) From the substrate of step 1: AMP => Adenosine. AMP + H2O <=> Adenosine + Orthophosphate (R00183, EC 3.1.3.5). Catalysed by 5'-nucleotidase: CD934_13905; 5'-nucleotidase: CD934_21060.
4) Adenosine => Inosine. Adenosine + H2O <=> Inosine + Ammonia (R01560, EC 3.5.4.4). Catalysed by adenosine deaminase: CD934_02245, CD934_12230, CD934_18415; purine-nucleoside/S-methyl-5'-thioadenosine phosphorylase / adenosine deaminase: CD934_25110.
5) Inosine <=> Hypoxanthine. Inosine + Orthophosphate <=> Hypoxanthine + alpha-D-Ribose 1-phosphate (R01863, EC 2.4.2.1). Catalysed by purine-nucleoside phosphorylase: CD934_12155; purine-nucleoside/S-methyl-5'-thioadenosine phosphorylase / adenosine deaminase: CD934_25110.
6) Hypoxanthine => Xanthine. Hypoxanthine + NAD+ + H2O <=> Xanthine + NADH + H+ (R01768, EC 1.17.1.4). Catalysed by xanthine dehydrogenase YagR molybdenum-binding subunit: CD934_31630; xanthine dehydrogenase YagS FAD-binding subunit: CD934_31625; xanthine dehydrogenase YagT iron-sulfur-binding subunit: CD934_31620.
7) Xanthine => Urate. Reaction R02103 (CD934_31630, CD934_31625, CD934_31620), as in step 1 of reaction sequence 2.

Reaction sequence 4
1) IMP => Xanthosine 5'-phosphate. IMP + NAD+ + H2O <=> Xanthosine 5'-phosphate + NADH + H+ (R01130, EC 1.1.1.205). Catalysed by IMP dehydrogenase: CD934_18915, CD934_18920.
2) Xanthosine 5'-phosphate => GMP. ATP + Xanthosine 5'-phosphate + Ammonia <=> AMP + Diphosphate + GMP (R01230, EC 6.3.5.2). Catalysed by GMP synthase (glutamine-hydrolysing): CD934_12775. Alternatively: ATP + Xanthosine 5'-phosphate + L-Glutamine + H2O <=> AMP + Diphosphate + GMP + L-Glutamate (R01231, EC 6.3.5.2). Catalysed by GMP synthase (glutamine-hydrolysing): CD934_12775.
3) GMP <=> GDP. ATP + GMP <=> ADP + GDP (R00332, EC 2.7.4.8). Catalysed by guanylate kinase: CD934_28370.
4) GDP <=> GTP. ATP + GDP <=> ADP + GTP (R00330, EC 2.7.4.6). Catalysed by nucleoside-diphosphate kinase: CD934_22240.

Reaction sequence 5
1) IMP => N6-(1,2-Dicarboxyethyl)-AMP. GTP + IMP + L-Aspartate <=> GDP + Orthophosphate + N6-(1,2-Dicarboxyethyl)-AMP (R01135, EC 6.3.4.4). Catalysed by adenylosuccinate synthase: CD934_16330.
2) N6-(1,2-Dicarboxyethyl)-AMP => AMP. N6-(1,2-Dicarboxyethyl)-AMP <=> Fumarate + AMP (R01083, EC 4.3.2.2). Catalysed by adenylosuccinate lyase: CD934_29415.
3) AMP <=> ADP. ATP + AMP <=> 2 ADP (R00127, EC 2.7.4.3). Catalysed by adenylate kinase: CD934_18675.
4) ADP <=> ATP. ATP + NDP <=> ADP + Nucleoside triphosphate (R00331, EC 2.7.4.6). Catalysed by nucleoside-diphosphate kinase: CD934_22240.

Reaction sequence 6
1) ADP => dADP. dADP + Thioredoxin disulfide + H2O <=> Thioredoxin + ADP (R02017, EC 1.17.4.1). Catalysed by ribonucleoside-diphosphate reductase alpha chain: CD934_08055, CD934_10755; ribonucleoside-diphosphate reductase beta chain: CD934_10760.
2) dADP <=> dATP. ATP + dADP <=> ADP + dATP (R01137, EC 2.7.4.6). Catalysed by nucleoside-diphosphate kinase: CD934_22240.
3) New starting compound: GDP => dGDP. dGDP + Thioredoxin disulfide + H2O <=> GDP + Thioredoxin (R02019, EC 1.17.4.1). Catalysed by ribonucleoside-diphosphate reductase alpha chain: CD934_08055, CD934_10755; ribonucleoside-diphosphate reductase beta chain: CD934_10760.
4) dGDP <=> dGTP. ATP + dGDP <=> ADP + dGTP (R01857, EC 2.7.4.6). Catalysed by nucleoside-diphosphate kinase: CD934_22240.
5) New starting compound: CDP => dCDP. dCDP + Thioredoxin disulfide + H2O <=> Thioredoxin + CDP (R02024, EC 1.17.4.1). Catalysed by ribonucleoside-diphosphate reductase alpha chain: CD934_08055, CD934_10755; ribonucleoside-diphosphate reductase beta chain: CD934_10760.
6) dCDP => dCTP. ATP + dCDP <=> ADP + dCTP (R02326, EC 2.7.4.6). Catalysed by nucleoside-diphosphate kinase: CD934_22240.
7) New starting compound: UDP => dUDP. dUDP + Thioredoxin disulfide + H2O <=> Thioredoxin + UDP (R02018, EC 1.17.4.1). Catalysed by ribonucleoside-diphosphate reductase alpha chain: CD934_08055, CD934_10755; ribonucleoside-diphosphate reductase beta chain: CD934_10760.
8) dUDP => dUTP. ATP + dUDP <=> ADP + dUTP (R02331, EC 2.7.4.6). Catalysed by nucleoside-diphosphate kinase: CD934_22240.

Reaction sequence 7 (genes listed for only part of it)
1) GMP => Guanosine. GMP + H2O <=> Guanosine + Orthophosphate (R01227, EC 3.1.3.5). Catalysed by 5'-nucleotidase: CD934_13905; 5'-nucleotidase: CD934_21060.
2) Guanosine <=> Guanine. Guanosine + Orthophosphate <=> Guanine + alpha-D-Ribose 1-phosphate (R02147, EC 2.4.2.1). Catalysed by purine-nucleoside phosphorylase: CD934_12155; purine-nucleoside/S-methyl-5'-thioadenosine phosphorylase / adenosine deaminase: CD934_25110.
3) Guanine => Xanthine. Reaction R01676. No gene is listed for this step.
4) Xanthine => Urate. Reaction R02103 (CD934_31630, CD934_31625, CD934_31620), as in step 1 of reaction sequence 2.

Further reactions
- D-Ribose 5-phosphate => 5-Phospho-alpha-D-ribose 1-diphosphate. ATP + D-Ribose 5-phosphate <=> AMP + 5-Phospho-alpha-D-ribose 1-diphosphate (R01049, EC 2.7.6.1). Catalysed by ribose-phosphate pyrophosphokinase: CD934_19725.
- 1-(5'-Phosphoribosyl)-5-amino-4-imidazolecarboxamide <=> 5-Amino-4-imidazolecarboxyamide. 1-(5'-Phosphoribosyl)-5-amino-4-imidazolecarboxamide + Diphosphate <=> 5-Amino-4-imidazolecarboxyamide + 5-Phospho-alpha-D-ribose 1-diphosphate (R04378, EC 2.4.2.7). Catalysed by adenine phosphoribosyltransferase: CD934_00860, CD934_28200.
- Adenine => Hypoxanthine. Adenine + H2O <=> Hypoxanthine + Ammonia (R01244, EC 3.5.4.2). Catalysed by adenine deaminase: CD934_22585.
- Hypoxanthine => IMP. IMP + Diphosphate <=> Hypoxanthine + 5-Phospho-alpha-D-ribose 1-diphosphate (R01132, EC 2.4.2.8). Catalysed by hypoxanthine phosphoribosyltransferase: hpt (CD934_16890).
- Adenine <=> Deoxyadenosine. Deoxyadenosine + Orthophosphate <=> Adenine + 2-Deoxy-D-ribose 1-phosphate (R02557, EC 2.4.2.1). Catalysed by purine-nucleoside phosphorylase: CD934_12155.
- dAMP <=> dADP. ATP + dAMP <=> ADP + dADP (R01547, EC 2.7.4.3). Catalysed by adenylate kinase: CD934_18675.
- dAMP <=> Deoxyadenosine. dAMP + H2O <=> Deoxyadenosine + Orthophosphate (R02088, EC 3.1.3.5). Catalysed by 5'-nucleotidase: CD934_13905; 5'-nucleotidase: CD934_21060.
- Deoxyadenosine => Deoxyinosine. Deoxyadenosine + H2O <=> Deoxyinosine + Ammonia (R02556, EC 3.5.4.4). Catalysed by adenosine deaminase: CD934_02245, CD934_12230, CD934_18415.
- Deoxyinosine <=> Hypoxanthine. Deoxyinosine + Orthophosphate <=> Hypoxanthine + 2-Deoxy-D-ribose 1-phosphate (R02748, EC 2.4.2.1). Catalysed by purine-nucleoside phosphorylase: CD934_12155.
- AMP <=> Adenine. AMP + Diphosphate <=> Adenine + 5-Phospho-alpha-D-ribose 1-diphosphate (R00190, EC 2.4.2.7). Catalysed by adenine phosphoribosyltransferase: CD934_00860, CD934_28200.
- Adenosine <=> AMP. ATP + Adenosine <=> ADP + AMP (R00185, EC 2.7.1.20). Catalysed by adenosine kinase: CD934_24700.
- Adenosine <=> Adenine. Adenosine + Orthophosphate <=> Adenine + alpha-D-Ribose 1-phosphate (R01561, EC 2.4.2.1). Catalysed by purine-nucleoside phosphorylase: CD934_12155; purine-nucleoside/S-methyl-5'-thioadenosine phosphorylase / adenosine deaminase: CD934_25110.
- Xanthine => Xanthosine 5'-phosphate. Xanthosine 5'-phosphate + Diphosphate <=> Xanthine + 5-Phospho-alpha-D-ribose 1-diphosphate (R02142, EC 2.4.2.8). Catalysed by hypoxanthine phosphoribosyltransferase: hpt.
- Xanthosine 5'-phosphate => Xanthosine. Xanthosine 5'-phosphate + H2O <=> Xanthosine + Orthophosphate (R02719, EC 3.1.3.5). Catalysed by 5'-nucleotidase: CD934_13905; 5'-nucleotidase: CD934_21060.
- Xanthosine <=> Xanthine. Xanthosine + Orthophosphate <=> Xanthine + alpha-D-Ribose 1-phosphate (R02297, EC 2.4.2.1). Catalysed by purine-nucleoside phosphorylase: CD934_12155.
- (S)-Allantoin <=> (R)(-)-Allantoin (R03925, EC 5.1.99.3). Catalysed by allantoin racemase: CD934_01140.
- Urea => HCO3- + Ammonia. Urea + 2 H2O <=> HCO3- + 2 Ammonia (R13420, EC 3.5.1.5). Catalysed by urease subunit alpha: CD934_00155, CD934_09390, CD934_29540; urease subunit beta: CD934_29535; urease subunit gamma: CD934_29530; urease subunit gamma/beta: CD934_00150, CD934_09395.
- ADP => P1,P4-Bis(5'-adenosyl)tetraphosphate. ADP + ATP <=> Orthophosphate + P1,P4-Bis(5'-adenosyl)tetraphosphate (R00126, EC 2.7.7.53). Catalysed by ATP adenylyltransferase: CD934_28120.
- ATP => 3',5'-Cyclic AMP. ATP <=> 3',5'-Cyclic AMP + Diphosphate (R00089, EC 4.6.1.1). Catalysed by adenylate cyclase: CD934_12100.
- GMP => IMP. IMP + Ammonia + NADP+ <=> GMP + NADPH + H+ (R01134, EC 1.7.1.7). Catalysed by GMP reductase: CD934_28430.
- Guanine => GMP. GMP + Diphosphate <=> Guanine + 5-Phospho-alpha-D-ribose 1-diphosphate (R01229, EC 2.4.2.8). Catalysed by hypoxanthine phosphoribosyltransferase: hpt.
- dGTP => dGMP. dGTP + H2O <=> dGMP + Diphosphate (R01855, EC 3.6.1.-). Catalysed by XTP/dITP diphosphohydrolase: rdgB (CD934_20855).
- dGMP <=> Deoxyguanosine. dGMP + H2O <=> Deoxyguanosine + Orthophosphate (R01968, EC 3.1.3.5). Catalysed by 5'-nucleotidase: CD934_13905; 5'-nucleotidase: CD934_21060.
- dGMP <=> dGDP. ATP + dGMP <=> ADP + dGDP (R02090, EC 2.7.4.8). Catalysed by guanylate kinase: CD934_28370.
- N6-Succino-2-amino-2'-deoxyadenylate => dZMP. N6-Succino-2-amino-2'-deoxyadenylate <=> dZMP + Fumarate (R12851, EC 4.3.2.2). Catalysed by adenylosuccinate lyase: CD934_29415.
- dZMP => dZDP. dZMP + ATP <=> dZDP + ADP (R12852, EC 2.7.4.8). Catalysed by guanylate kinase: CD934_28370.
- dZDP => dZTP. dZDP + ATP <=> dZTP + ADP (R12853, EC 2.7.4.6). Catalysed by nucleoside-diphosphate kinase: CD934_22240.
- Deoxyguanosine <=> Guanine. Deoxyguanosine + Orthophosphate <=> Guanine + 2-Deoxy-D-ribose 1-phosphate (R01969, EC 2.4.2.1). Catalysed by purine-nucleoside phosphorylase: CD934_12155.
- dGTP => Deoxyguanosine. dGTP + H2O <=> Deoxyguanosine + Triphosphate (R01856, EC 3.1.5.1). Catalysed by dGTPase: CD934_22880.
- GTP => Guanosine 3'-diphosphate 5'-triphosphate. ATP + GTP <=> AMP + Guanosine 3'-diphosphate 5'-triphosphate (R00429, EC 2.7.6.5). Catalysed by GTP diphosphokinase / guanosine-3',5'-bis(diphosphate) 3'-diphosphatase: CD934_08105, CD934_28210.
- Guanosine 3'-diphosphate 5'-triphosphate <=> Guanosine 3',5'-bis(diphosphate). Guanosine 3'-diphosphate 5'-triphosphate + H2O <=> Guanosine 3',5'-bis(diphosphate) + Orthophosphate (R03409, EC 3.6.1.11, 3.6.1.40). Catalysed by exopolyphosphatase / guanosine-5'-triphosphate,3'-diphosphate pyrophosphatase: CD934_17140, CD934_19870, CD934_32050.
- Guanosine 3',5'-bis(diphosphate) <=> GDP. Guanosine 3',5'-bis(diphosphate) + H2O <=> GDP + Diphosphate (R00336, EC 3.1.7.2). Catalysed by GTP diphosphokinase / guanosine-3',5'-bis(diphosphate) 3'-diphosphatase: CD934_08105, CD934_28210.
- GTP => 3',5'-Cyclic GMP. GTP <=> 3',5'-Cyclic GMP + Diphosphate (R00434, EC 4.6.1.1). Catalysed by adenylate cyclase: CD934_12100.
- IDP <=> ITP. ATP + IDP <=> ADP + ITP (R00722, EC 2.7.4.6). Catalysed by nucleoside-diphosphate kinase: CD934_22240.
- ITP => IMP. ITP + H2O <=> IMP + Diphosphate (R00720, EC 3.6.1.66). Catalysed by XTP/dITP diphosphohydrolase: rdgB.
- alpha-D-Ribose 1-phosphate <=> D-Ribose 5-phosphate (R01057, EC 5.4.2.2). Catalysed by phosphoglucomutase: CD934_01490.
- XTP => Xanthosine 5'-phosphate. XTP + H2O <=> Xanthosine 5'-phosphate + Diphosphate (R02720, EC 3.6.1.66). Catalysed by XTP/dITP diphosphohydrolase: rdgB.
- dIDP <=> dITP. ATP + dIDP <=> ADP + dITP (R03530, EC 2.7.4.6). Catalysed by nucleoside-diphosphate kinase: CD934_22240.
- dITP => 2'-Deoxyinosine 5'-phosphate. dITP + H2O <=> 2'-Deoxyinosine 5'-phosphate + Diphosphate (R03531, EC 3.6.1.66). Catalysed by XTP/dITP diphosphohydrolase: rdgB.
- 2',3'-Cyclic AMP => 3'-AMP. 2',3'-Cyclic AMP + H2O <=> 3'-AMP (R03537, EC 3.1.4.16). Catalysed by 2',3'-cyclic-nucleotide 2'-phosphodiesterase / 3'-nucleotidase: CD934_25460.
- 3'-AMP => Adenosine. 3'-AMP + H2O <=> Adenosine + Orthophosphate (R01562, EC 3.1.3.6). Catalysed by 2',3'-cyclic-nucleotide 2'-phosphodiesterase / 3'-nucleotidase: CD934_25460.
- 2',3'-Cyclic GMP => Guanosine 3'-phosphate. 2',3'-Cyclic GMP + H2O <=> Guanosine 3'-phosphate (R05135, EC 3.1.4.16). Catalysed by 2',3'-cyclic-nucleotide 2'-phosphodiesterase / 3'-nucleotidase: CD934_25460.
- Guanosine 3'-phosphate => Guanosine. Guanosine 3'-phosphate + H2O <=> Guanosine + Orthophosphate (R02148, EC 3.1.3.6). Catalysed by 2',3'-cyclic-nucleotide 2'-phosphodiesterase / 3'-nucleotidase: CD934_25460.
- Sulfate => Adenylyl sulfate. ATP + Sulfate <=> Diphosphate + Adenylyl sulfate (R00529, EC 2.7.7.4). Catalysed by sulfate adenylyltransferase subunit 1: CD934_05970, CD934_07265; sulfate adenylyltransferase subunit 2: CD934_05965, CD934_07270.
- Adenylyl sulfate => 3'-Phosphoadenylyl sulfate. ATP + Adenylyl sulfate <=> ADP + 3'-Phosphoadenylyl sulfate (R00509, EC 2.7.1.25). Catalysed by adenylylsulfate kinase: cysC (CD934_05960).
- Adenylyl sulfate => P1,P4-Bis(5'-adenosyl)tetraphosphate. Adenylyl sulfate + ATP <=> Sulfate + P1,P4-Bis(5'-adenosyl)tetraphosphate (R01618, EC 2.7.7.53). Catalysed by ATP adenylyltransferase: CD934_28120.

The pathway described above: Purine metabolism - Streptomyces calvus
KEGG pathway sast00230
Class: Metabolism > Nucleotide metabolism

Modules complete in this genome
- De novo purine biosynthesis, PRPP + glutamine => IMP (M00048)
- Adenine ribonucleotide biosynthesis, IMP => ADP,ATP (M00049)
- Guanine ribonucleotide biosynthesis, IMP => GDP,GTP (M00050)
- Deoxyribonucleotide biosynthesis, ADP/GDP/CDP/UDP => dATP/dGTP/dCTP/dUTP (M00053)
- PRPP biosynthesis, ribose-5P => PRPP (M00005)
- Purine degradation, xanthine => urea (M00546)
- Adenine ribonucleotide degradation, AMP => Urate (M00958)
